A KEGG organism pathway
Organism: Roseimaritima multifibrata (Prokaryotes > Bacteria > Planctomycetota > Roseimaritima)
Genes are placed on KEGG's reference pathway by orthology. The organism may not use every step.

## Reactions
* Succinate + Quinone => Fumarate + Hydroquinone. Quinone + Succinate <=> Hydroquinone + Fumarate (R02164, EC 1.3.5.1). Catalysed by succinate dehydrogenase flavoprotein subunit: frdA (FF011L_15270); succinate dehydrogenase iron-sulfur subunit: frdB_2 (FF011L_36150), frdB_1 (FF011L_15280); succinate dehydrogenase cytochrome b subunit: sdhC (FF011L_15260).
* Ubiquinone + NADH + H+ => Ubiquinol + NAD+. Ubiquinone + NADH + H+ + 4 H+ <=> Ubiquinol + NAD+ + 4 H+ (R11945, EC 7.1.1.2). Catalysed by NADH-quinone oxidoreductase subunit M: nuoM (FF011L_53810).

## Other genes on the map
* FF011L_07690: NADH dehydrogenase-like protein [K03885; EC 1.6.5.9]
* ctaB1 (FF011L_49670): Protoheme IX farnesyltransferase 1 [K02257; EC 2.5.1.141]
* FF011L_13830: hypothetical protein [K02277; EC 7.1.1.9]
* ctaE (FF011L_13820): Cytochrome c oxidase subunit 3 [K02276; EC 7.1.1.9]
* caaA (FF011L_28500): Cytochrome c oxidase polypeptide I+III [K02276; EC 7.1.1.9]
* ctaD_1 (FF011L_13810): Cytochrome c oxidase subunit 1 [K02274; EC 7.1.1.9]
* ctaD_2 (FF011L_15860): Cytochrome c oxidase subunit 1 [K15408; EC 7.1.1.9]
* ctaC_1 (FF011L_13800): Cytochrome c oxidase subunit 2 precursor [K02275; EC 7.1.1.9]
* ctaC_2 (FF011L_15850): Cytochrome c oxidase subunit 2 precursor [K02275; EC 7.1.1.9]
* ctaA (FF011L_49680): Heme A synthase [K02259; EC 1.17.99.9]
* FF011L_22560: hypothetical protein [K15862; EC 7.1.1.9]
* ccoP2 (FF011L_22580): Cbb3-type cytochrome c oxidase subunit CcoP2 [K00406]
* appC (FF011L_33370): Cytochrome bd-II ubiquinol oxidase subunit 1 [K00425; EC 7.1.1.7]
* cydB (FF011L_33380): Cytochrome bd-I ubiquinol oxidase subunit 2 [K00426; EC 7.1.1.7]
* atpA_1 (FF011L_00700): ATP synthase subunit alpha [K02111; EC 7.1.2.2, 7.2.2.1]
* atpA_2 (FF011L_32030): ATP synthase subunit alpha [K02111; EC 7.1.2.2, 7.2.2.1]
* atpD_1 (FF011L_00730): ATP synthase subunit beta [K02112; EC 7.1.2.2, 7.2.2.1]
* atpD_2 (FF011L_32100): ATP synthase subunit beta [K02112; EC 7.1.2.2, 7.2.2.1]
* atpG_1 (FF011L_00720): ATP synthase gamma chain [K02115]
* atpG_2 (FF011L_32020): ATP synthase gamma chain, sodium ion specific [K02115]
* atpH (FF011L_00690): ATP synthase subunit delta [K02113]
* atpC (FF011L_00740): ATP synthase epsilon chain, sodium ion specific [K02114]
* FF011L_32090: F0F1 ATP synthase subunit epsilon [K02114]
* atpB_1 (FF011L_00660): ATP synthase subunit a [K02108]
* atpB_2 (FF011L_32060): ATP synthase subunit a [K02108]
* atpF_1 (FF011L_00680): ATP synthase subunit b [K02109]
* atpF_2 (FF011L_32040): ATP synthase subunit b [K02109]
* atpE_1 (FF011L_00670): ATP synthase subunit c [K02110]
* atpE_2 (FF011L_32050): ATP synthase subunit c, sodium ion specific [K02110]
* FF011L_10460: Cobalt-dependent inorganic pyrophosphatase [K15986; EC 3.6.1.1]
* ppk (FF011L_45780): Polyphosphate kinase [K00937; EC 2.7.4.1]
* FF011L_48600: Polyphosphate kinase 2 (PPK2) [K22468; EC 2.7.4.34]

Name of this pathway: Oxidative phosphorylation - Roseimaritima multifibrata
KEGG pathway rml00190
Class: Metabolism > Energy metabolism

## Modules complete in this genome
* Cytochrome c oxidase, prokaryotes (M00155)
* F-type ATPase, prokaryotes and chloroplasts (M00157)
